1032071.3 (emmamglass/PATHGENN): Nicotinate and nicotinamide metabolism
Organism: Arcobacter thermotolerans D2610
12 reactions and 14 genes.
The model file names no subsystems; reactions are grouped by the subsystem or pathway that their identifiers have in BiGG, VMH, KEGG or MetaCyc, so a group may be only a fragment of its pathway.
Gene identifiers with a prefix, such as mdv:C5Q96_06450, appear to be sequence matches in KEGG and can belong to other species.

1. Nicotinamide ribonucleotide phosphohydrolase, EC 3.1.3.5
   H2O + Nicotinamide ribonucleotide ⇌ Phosphate + N-Ribosylnicotinamide  (cytosol)
   Genes: mdv:C5Q96_06450 or acre:ACRYA_1935 or sva:SVA_2528

2. Nicotinamide-D-ribonucleotide amidohydrolase, EC 3.5.1.42
   H2O + Nicotinamide ribonucleotide ⇌ NH3 + Nicotinate ribonucleotide  (cytosol)
   Genes: acre:ACRYA_1468 or camu:CA2015_2966

3. Nicotinate D-ribonucleotide phosphohydrolase, EC 3.1.3.5
   Nicotinate ribonucleotide + H2O → Nicotinate D-ribonucleoside + Phosphate  (cytosol)
   Genes: mdv:C5Q96_06450 or acre:ACRYA_1935 or sva:SVA_2528

4. Atp:Nicotinamide-Nucleotide Adenylyltransferase, Nucleus, EC 2.7.7.1, 2.7.7.18
   ATP + Nicotinate ribonucleotide → Deamido-NAD + PPi  (cytosol)
   Genes: acre:ACRYA_1737 or afc:AFAEC_0206

5. Nad(+) Synthetase, EC 6.3.1.5, 6.3.5.1
   ATP + NH3 + Deamido-NAD → NAD + PPi + AMP + 2 H+  (cytosol)
   Genes: acre:ACRYA_1049

6. Nicotinate Phosphoribosyltransferase, EC 2.4.2.11
   PPi + Nicotinate ribonucleotide ⇌ Niacin + PRPP  (cytosol)
   Genes: aaxa:NCTC10138_01451

7. Methylitaconate delta2-delta3-isomerase, EC 5.3.3.6
   Methylitaconate ⇌ Dimethylmaleic acid  (cytosol)
   Genes: dku:Desku_3124

8. Atp:Nicotinamide-Nucleotide Adenylyltransferase, Nucleus, EC 2.7.7.1, 2.7.7.18
   ATP + Nicotinamide ribonucleotide ⇌ NAD + PPi  (cytosol)
   Genes: acre:ACRYA_1737 or afc:AFAEC_0206

9. Rxnbwi-19.X, EC 2.7.1.23
   ATP + NAD ⇌ NADP + ADP + H+  (cytosol)
   Genes: acre:ACRYA_0301

10. L-Aspartate Oxidase, EC 1.4.3.16
   O2 + L-Aspartate → H2O2 + Iminoaspartate  (cytosol)
   Genes: acre:ACRYA_0912

11. Quinolinate Synthase, EC 2.5.1.72
   Iminoaspartate + Glycerone-phosphate → Quinolinate + 2 H2O + Phosphate + H+  (cytosol)
   Genes: saga:M5M_19155 or acre:ACRYA_0210

12. Nicotinamide D-Ribonucleotide Phosphoribohydrolase, EC 3.2.2.14
   H2O + Nicotinamide ribonucleotide ⇌ H+ + Nicotinamide + alpha-D-Ribose 5-phosphate  (cytosol)

Genes: mdv:C5Q96_06450, acre:ACRYA_1935, sva:SVA_2528, acre:ACRYA_1468, camu:CA2015_2966, dku:Desku_3124, saga:M5M_19155, acre:ACRYA_0210, acre:ACRYA_1737, afc:AFAEC_0206, aaxa:NCTC10138_01451, acre:ACRYA_1049, acre:ACRYA_0301, acre:ACRYA_0912